2-deoxy-D-ribose 1-phosphate degradation in Cettia cetti

Class: Carbohydrate degradation. Proteins placed by automatic annotation (unreviewed entries).

Sub-pathway: D-glyceraldehyde 3-phosphate and acetaldehyde from 2-deoxy-alpha-D-ribose 1-phosphate
Step 2 of 2: deoxyribose-phosphate aldolase (EC 4.1.2.4). Genes: Dera (CETCET_R10370, A0A7L3QCJ3)
  2-deoxy-D-ribose 5-phosphate = D-glyceraldehyde 3-phosphate + acetaldehyde [RHEA:12821]
